Fatty acid activation in Marininema mesophilum DSM 45610
Subsystem of EMBL GEMs Marininema mesophilum DSM 45610, a genome-scale metabolic model of Marininema mesophilum DSM 45610. It holds 3 reactions and 4 genes.
The model file names no subsystems; reactions are grouped by the subsystem or pathway that their identifiers have in BiGG, VMH, KEGG or MetaCyc, so a group may be only a fragment of its pathway.

1. Fatty acid  CoA ligase  hexadecanoate (FACOAL160), EC 6.2.1.3
   ATP + CoA + Hexadecanoate (n-C16:0) => AMP + Palmitoyl-CoA (n-C16:0CoA) + Diphosphate  (cytosol)
   Genes: WP_091735170.1 or WP_091736294.1 or WP_091737081.1 or WP_091743022.1

2. Fatty acid  CoA ligase  hexadecenoate (FACOAL161)
   ATP + CoA + Hexadecenoate (n-C16:1) => AMP + Hexadecenoyl-CoA (n-C16:1CoA) + Diphosphate  (cytosol)
   Genes: WP_091735170.1 or WP_091737081.1 or WP_091743022.1

3. Fatty acid  CoA ligase  octadecenoate (FACOAL181)
   ATP + CoA + Octadecenoate (n-C18:1) => AMP + Octadecenoyl-CoA (n-C18:1CoA) + Diphosphate  (cytosol)
   Genes: WP_091735170.1 or WP_091737081.1 or WP_091743022.1

Genes: WP_091735170.1, WP_091736294.1, WP_091737081.1, WP_091743022.1